D-alanine biosynthesis in Scytonema hofmannii PCC 7110

Class: Amino-acid biosynthesis. Proteins placed by automatic annotation (unreviewed entries).

Sub-pathway: D-alanine from L-alanine
Step 1 of 1: alanine racemase (EC 5.1.1.1). Genes: WA1_35690 (A0A139X1K1)
  L-alanine = D-alanine [RHEA:20249]
